DNA replication in Rhodocyclus tenuis

Class: Genetic information processing. Proteins placed by automatic annotation (unreviewed entries).

Member: ribonucleoside-diphosphate reductase (EC 1.17.4.1). Genes: GGD90_002082 (A0A840FZY7), GGD90_002081 (A0A840G741)
  a 2'-deoxyribonucleoside 5'-diphosphate + [thioredoxin]-disulfide + H2O = a ribonucleoside 5'-diphosphate + [thioredoxin]-dithiol [RHEA:23252]
